Protein lipoylation via endogenous pathway in Pandoraea anhela

Class: Protein modification. Proteins placed by automatic annotation (unreviewed entries).

Sub-pathway: protein N(6)-(lipoyl)lysine from octanoyl-[acyl-carrier-protein]
Step 1 of 2: lipoyl(octanoyl) transferase (EC 2.3.1.181). Genes: lipB (PAN31108_00647, A0A5E4SBP7)
  octanoyl-[ACP] + L-lysyl-[protein] = N(6)-octanoyl-L-lysyl-[protein] + holo-[ACP] + H(+) [RHEA:17665]
Step 2 of 2: lipoyl synthase (EC 2.8.1.8). Genes: lipA (PAN31108_00646, A0A5E4S9Z9)
  [[Fe-S] cluster scaffold protein carrying a second [4Fe-4S](2+) cluster] + N(6)-octanoyl-L-lysyl-[protein] + 2 oxidized [2Fe-2S]-[ferredoxin] + 2 S-adenosyl-L-methionine + 4 H(+) = [[Fe-S] cluster scaffold protein] + N(6)-[(R)-dihydrolipoyl]-L-lysyl-[protein] + 4 Fe(3+) + 2 hydrogen sulfide + 2 5'-deoxyadenosine + 2 L-methionine + 2 reduced [2Fe-2S]-[ferredoxin] [RHEA:16585]
